Organism: Aerolutibacter ruishenii. Proteins placed by automatic annotation (unreviewed entries).

Member: lipid IVA 3-deoxy-D-manno-octulosonic acid transferase (EC 2.4.99.12). Genes: IP93_01933 (A0A562LRS7)
  lipid IVA (E. coli) + CMP-3-deoxy-beta-D-manno-octulosonate = alpha-Kdo-(2->6)-lipid IVA (E. coli) + CMP + H(+) [RHEA:28066]
Member: 3-deoxy-D-manno-octulosonic acid kinase (EC 2.7.1.166). Genes: kdkA (IP93_02879, A0A562LGN4)
  an alpha-Kdo-(2->6)-lipid IVA + ATP = a 4-O-phospho-alpha-Kdo-(2->6)-lipid IVA + ADP + H(+) [RHEA:74271]

Pathway: LPS core biosynthesis (bacterial outer membrane biogenesis) in Aerolutibacter ruishenii.
